# Lipid metabolism > glycerolipid biosynthesis > triacylglycerol > acyl-CoA:diacylglycerol acyltransferase activities > acyl-CoA:diacylglycerol acyltransferase (DGAT1)

Organism: Daucus carota
Source: MapMan bin assignment (PLAZA 5.0)

Genes assigned to this bin (2):
- DCAR_011961
- DCAR_028272

Identifier: 5.2.3.1.1
Parent bin: Lipid metabolism > glycerolipid biosynthesis > triacylglycerol > acyl-CoA:diacylglycerol acyltransferase activities
